Carbohydrate-active enzymes of one genome, by CAZy family (locus or protein name [GenBank protein]).
Glycoside Hydrolases (GH) in 36 proteins; GlycosylTransferases (GT) in 47 proteins; Polysaccharide Lyases (PL) in 2 proteins; Carbohydrate Esterases (CE) in 5 proteins; Auxiliary Activitys (AA) in 3 proteins; Carbohydrate-Binding Modules (CBM) in 11 proteins

GH3 (2): C4K27_1373 [AZD00584.1]; C4K27_2025 [AZD01229.1]
GH13 (4): C4K27_2988 [AZD02182.1]; C4K27_2981 [AZD02175.1]; C4K27_2980 [AZD02174.1]; C4K27_5045 [AZD04216.1]
GH15 (1): C4K27_4296 [AZD03481.1]
GH17 (1): C4K27_1768 [AZD00977.1]
GH17+GT2 (1): C4K27_1169 [AZD00382.1]
GH18 (1): C4K27_3477 [AZD02671.1]
GH18+CBM12 (1): C4K27_2112 [AZD01307.1]
GH19 (2): C4K27_1503 [AZD00712.1]; C4K27_1254 [AZD00467.1]
GH23 (3): C4K27_1082 [AZD00295.1]; C4K27_4473 [AZD03653.1]; C4K27_2010 [AZD01214.1]
GH23+CBM50+CBM50 (1): C4K27_2861 [AZD02055.1]
GH39 (1): C4K27_5375 [AZD04538.1]
GH50 (1): C4K27_1307 [AZD00518.1]
GH68 (1): C4K27_5105 [AZD04275.1]
GH73 (1): C4K27_1663 [AZD00872.1]
GH77 (1): C4K27_2989 [AZD02183.1]
GH102 (1): C4K27_5837 [AZD04986.1]
GH103 (2): C4K27_5521 [AZD04680.1]; C4K27_5528 [AZD04687.1]
GH166+CE21 (1): C4K27_3283 [AZD02477.1]
GH186 (2): C4K27_0420 [AZC99642.1]; C4K27_1122 [AZD00335.1]
GHnc (4): C4K27_3082 [AZD02276.1]; C4K27_3904 [AZD03095.1]; C4K27_1866 [AZD01071.1]; C4K27_5527 [AZD04686.1]
GT2 (9): C4K27_1039 [AZD00252.1]; C4K27_5090 [AZD04260.1]; C4K27_5371 [AZD04534.1]; C4K27_0192 [AZC99417.1]; C4K27_0421 [AZC99643.1]; C4K27_3111 [AZD02305.1]; C4K27_0484 [AZC99706.1]; C4K27_5019 [AZD04190.1]; C4K27_4502 [AZD03682.1]
GT2+GT2 (2): C4K27_1675 [AZD00884.1]; C4K27_1666 [AZD00875.1]
GT4 (15): C4K27_0525 [AZC99747.1]; C4K27_3278 [AZD02472.1]; C4K27_4895 [AZD04066.1]; C4K27_0959 [AZD00172.1]; C4K27_6242 [AZD05391.1]; C4K27_6249 [AZD05398.1]; C4K27_6241 [AZD05390.1]; C4K27_5376 [AZD04539.1]; C4K27_6250 [AZD05399.1]; C4K27_0520 [AZC99742.1]; C4K27_5377 [AZD04540.1]; C4K27_5374 [AZD04537.1]; C4K27_4498 [AZD03678.1]; C4K27_0514 [AZC99736.1]; C4K27_6248 [AZD05397.1]
GT5 (1): C4K27_2991 [AZD02185.1]
GT9 (2): C4K27_0513 [AZC99735.1]; C4K27_0512 [AZC99734.1]
GT19 (1): C4K27_1193 [AZD00406.1]
GT28 (1): C4K27_5154 [AZD04324.1]
GT30 (1): C4K27_0538 [AZC99760.1]
GT35 (1): C4K27_0397 [AZC99619.1]
GT51 (4): C4K27_0451 [AZC99673.1]; C4K27_5332 [AZD04495.1]; C4K27_5901 [AZD05050.1]; C4K27_0683 [AZC99903.1]
GT73 (1): C4K27_5721 (fragment) [AZD04870.1]
GT83 (1): C4K27_3108 [AZD02302.1]
GT104 (1): C4K27_4451 [AZD03631.1]
GT119 (2): C4K27_5155 [AZD04325.1]; C4K27_5529 [AZD04688.1]
GT121 (1): C4K27_0527 [AZC99749.1]
GTnc (3): C4K27_3502 [AZD02696.1]; C4K27_1679 [AZD00888.1]; C4K27_0523 [AZC99745.1]
PL5 (1): C4K27_1033 [AZD00246.1]
PL7 (1): C4K27_5825 [AZD04974.1]
CE4 (1): C4K27_4565 [AZD03745.1]
CE4+GH153 (1): C4K27_0191 [AZC99416.1]
CE9 (1): C4K27_1088 [AZD00301.1]
CE11 (1): C4K27_5148 [AZD04318.1]
AA10 (2): C4K27_2111 [AZD01306.1]; C4K27_3478 [AZD02672.1]
AA10+CBM73 (1): C4K27_5239 [AZD04408.1]
CBM48+GH13 (3): C4K27_2990 [AZD02184.1]; C4K27_2986 [AZD02180.1]; C4K27_2982 [AZD02176.1]
CBM50 (5): C4K27_3076 [AZD02270.1]; C4K27_0026 [AZC99257.1]; C4K27_1211 [AZD00424.1]; C4K27_0566 [AZC99788.1]; C4K27_0316 [AZC99540.1]

Together, these records describe Pseudomonas chlororaphis subsp. chlororaphis DSM 50083.